# Protein biosynthesis > ribosome biogenesis > small ribosomal subunit (SSU) > SSU processome > pre-40S ribosomal subunit nuclear assembly > UtpA module > assembly factor (SWA1)

Organism: Ananas comosus
Source: MapMan bin assignment (PLAZA 5.0)

Genes assigned to this bin (1):
- LOC109719789 (protein SLOW WALKER 1)

Identifier: 17.1.3.2.1.2.3
Parent bin: Protein biosynthesis > ribosome biogenesis > small ribosomal subunit (SSU) > SSU processome > pre-40S ribosomal subunit nuclear assembly > UtpA module
